# Oxidative phosphorylation - Brucella microti
KEGG pathway bmr00190
Organism: Brucella microti (Prokaryotes > Bacteria > Alphaproteobacteria > Brucella)
Genes are placed on KEGG's reference pathway by orthology. The organism may not use every step.
Class: Metabolism > Energy metabolism

Reactions
  Ubiquinone + NADH + H+ => Ubiquinol + NAD+. Ubiquinone + NADH + H+ + 4 H+ <=> Ubiquinol + NAD+ + 4 H+ (R11945, EC 7.1.1.2). Catalysed by NADH-quinone oxidoreductase subunit A: nuoA (BMI_I803); NADH-quinone oxidoreductase subunit B: nuoB (BMI_I804); NADH-quinone oxidoreductase subunit C: nuoC (BMI_I805).

Modules complete in this genome
  Cytochrome c oxidase, cbb3-type (M00156)
  Cytochrome bd ubiquinol oxidase (M00153)
  NADH:quinone oxidoreductase, prokaryotes (M00144)
  Succinate dehydrogenase, prokaryotes (M00149)
  Cytochrome bc1 complex respiratory unit (M00151)
  Cytochrome c oxidase, prokaryotes (M00155)
  Cytochrome o ubiquinol oxidase (M00417)
  F-type ATPase, prokaryotes and chloroplasts (M00157)
